UMP biosynthesis via de novo pathway in Bradyrhizobium uaiense

Class: Pyrimidine metabolism. Proteins placed by automatic annotation (unreviewed entries).

Sub-pathway: (S)-dihydroorotate from bicarbonate
Step 1 of 3: carbamoyl-phosphate synthase (glutamine-hydrolyzing) (EC 6.3.5.5); glutaminase (EC 3.5.1.2). Genes: carA (FNJ47_11505, A0A6P1BFS0)
  hydrogencarbonate + L-glutamine + 2 ATP + H2O = carbamoyl phosphate + L-glutamate + 2 ADP + phosphate + 2 H(+) [RHEA:18633]
  L-glutamine + H2O = L-glutamate + NH4(+) [RHEA:15889]
Step 1 of 3: carbamoyl-phosphate synthase (glutamine-hydrolyzing) (EC 6.3.5.5); carbamoyl-phosphate synthase (ammonia) (EC 6.3.4.16). Genes: FNJ47_17620 (A0A6P1BIZ9)
  hydrogencarbonate + L-glutamine + 2 ATP + H2O = carbamoyl phosphate + L-glutamate + 2 ADP + phosphate + 2 H(+) [RHEA:18633]
  hydrogencarbonate + NH4(+) + 2 ATP = carbamoyl phosphate + 2 ADP + phosphate + 2 H(+) [RHEA:18029]
Step 2 of 3: aspartate carbamoyltransferase (EC 2.1.3.2). Genes: pyrB (FNJ47_01695, A0A6P1B8A1)
  carbamoyl phosphate + L-aspartate = N-carbamoyl-L-aspartate + phosphate + H(+) [RHEA:20013]

Sub-pathway: orotate from (S)-dihydroorotate (quinone route)
Step 1 of 1: dihydroorotate dehydrogenase (quinone) (EC 1.3.5.2). Genes: pyrD (FNJ47_12920, A0A6P1BE85)
  (S)-dihydroorotate + a quinone = orotate + a quinol [RHEA:30187]

Sub-pathway: UMP from orotate
Step 1 of 2: orotate phosphoribosyltransferase (EC 2.4.2.10). Genes: pyrE (FNJ47_16610, A0A6P1BH06)
  orotidine 5'-phosphate + diphosphate = orotate + 5-phospho-alpha-D-ribose 1-diphosphate [RHEA:10380]
Step 2 of 2: orotidine-5'-phosphate decarboxylase (EC 4.1.1.23). Genes: pyrF (FNJ47_25175, A0A6P1BLE1)
  orotidine 5'-phosphate + H(+) = UMP + CO2 [RHEA:11596]
